Organism: Cardamine hirsuta
Source: MapMan bin assignment (PLAZA 5.0)

Decarboxylase (2):
CARHR233480, CARHR270980

MapMan bin: Lipid metabolism > glycerolipid biosynthesis > phosphatidylethanolamine > extramitochondrial phosphatidylserine decarboxylation pathway
Identifier: 5.2.4.2
Parent bin: Lipid metabolism > glycerolipid biosynthesis > phosphatidylethanolamine
Child terms with annotated genes: Lipid metabolism > glycerolipid biosynthesis > phosphatidylethanolamine > extramitochondrial phosphatidylserine decarboxylation pathway > phosphatidylserine decarboxylase (2)
